MapMan bin: Amino acid metabolism > glutamate group amino acid biosynthesis > glutamate-derived amino acids > gamma-aminobutyrate (GABA) > glutamate decarboxylase (GAD)
Species: Cucumis sativus
Database: MapMan bin assignment (MapMan store resource 536)
Identifier: 4.1.1.3.1
Parent bin: Amino acid metabolism > glutamate group amino acid biosynthesis > glutamate-derived amino acids > gamma-aminobutyrate (GABA)

Genes assigned to this bin (4):
csav3_5g017290, csav3_5g020650, csav3_1g005000, csav3_5g017320
